L-threonine biosynthesis in Vibrio mimicus

Class: Amino-acid biosynthesis. Proteins placed by automatic annotation (unreviewed entries).

Sub-pathway: L-threonine from L-aspartate
Step 1 of 5: aspartate kinase (EC 2.7.2.4). Genes: AL544_015190 (A0A1D8SE73), AL544_016015 (A0A2J9V0Y1)
  L-aspartate + ATP = 4-phospho-L-aspartate + ADP [RHEA:23776]
Step 1 of 5: aspartate kinase (EC 2.7.2.4); homoserine dehydrogenase (EC 1.1.1.3). Genes: AL544_010845 (A0A2J9UYE5), metL (AL544_012465, A0A2J9UZ89)
  L-aspartate + ATP = 4-phospho-L-aspartate + ADP [RHEA:23776]
  L-homoserine + NAD(+) = L-aspartate 4-semialdehyde + NADH + H(+) [RHEA:15757]
  L-homoserine + NADP(+) = L-aspartate 4-semialdehyde + NADPH + H(+) [RHEA:15761]
Step 2 of 5: aspartate-semialdehyde dehydrogenase (EC 1.2.1.11). Genes: asd (AL544_009610, A0A1D8S9I9), asd (AL544_009230, A0A1D8S9R2)
  L-aspartate 4-semialdehyde + phosphate + NADP(+) = 4-phospho-L-aspartate + NADPH + H(+) [RHEA:24284]
Step 4 of 5: homoserine kinase (EC 2.7.1.39). Genes: thrB (AL544_010840, A0A2J9UYF8)
  L-homoserine + ATP = O-phospho-L-homoserine + ADP + H(+) [RHEA:13985]
Step 5 of 5: threonine synthase (EC 4.2.3.1). Genes: AL544_010835 (A0A2J9UYD3)
  O-phospho-L-homoserine + H2O = L-threonine + phosphate [RHEA:10840]
